Amino acid metabolism > biosynthesis > aspartate family > asparagine > omega-amidase
Zoysia japonica ssp. nagirizaki, MapMan bin assignment (PLAZA 5.0)

Identifier: 4.1.2.1.4
Parent bin: Amino acid metabolism > biosynthesis > aspartate family > asparagine

Genes assigned to this bin (1):
- Zjn_sc00002.1.g12830.1.sm.mkhc
